MapMan bin: Cytoskeleton organisation > actin and tubulin folding > CCT chaperonin folding complex
Species: Arabidopsis thaliana
Database: MapMan bin assignment (MapMan store resource 532)
Identifier: 20.3.1
Parent bin: Cytoskeleton organisation > actin and tubulin folding
Child terms with annotated genes: Cytoskeleton organisation > actin and tubulin folding > CCT chaperonin folding complex > subunit alpha (CCT1) (1); Cytoskeleton organisation > actin and tubulin folding > CCT chaperonin folding complex > subunit beta (CCT2) (1); Cytoskeleton organisation > actin and tubulin folding > CCT chaperonin folding complex > subunit gamma (CCT3) (1); Cytoskeleton organisation > actin and tubulin folding > CCT chaperonin folding complex > subunit delta (CCT4) (1); Cytoskeleton organisation > actin and tubulin folding > CCT chaperonin folding complex > subunit epsilon (CCT5) (1); Cytoskeleton organisation > actin and tubulin folding > CCT chaperonin folding complex > subunit zeta (CCT6) (2); Cytoskeleton organisation > actin and tubulin folding > CCT chaperonin folding complex > subunit eta (CCT7) (1); Cytoskeleton organisation > actin and tubulin folding > CCT chaperonin folding complex > subunit theta (CCT8) (1)

Cytoskeleton organisation > actin and tubulin folding > CCT chaperonin folding complex > subunit alpha (CCT1) (1):
- TCP-1 (T-complex protein 1 alpha subunit)

Cytoskeleton organisation > actin and tubulin folding > CCT chaperonin folding complex > subunit beta (CCT2) (1):
AT5G20890

Cytoskeleton organisation > actin and tubulin folding > CCT chaperonin folding complex > subunit gamma (CCT3) (1):
AT5G26360

Cytoskeleton organisation > actin and tubulin folding > CCT chaperonin folding complex > subunit delta (CCT4) (1):
AT3G18190

Cytoskeleton organisation > actin and tubulin folding > CCT chaperonin folding complex > subunit epsilon (CCT5) (1):
- AT1G24510 (TCP-1/cpn60 chaperonin family protein)

Cytoskeleton organisation > actin and tubulin folding > CCT chaperonin folding complex > subunit zeta (CCT6) (2):
- AT3G02530 (TCP-1/cpn60 chaperonin family protein)
- AT5G16070 (TCP-1/cpn60 chaperonin family protein)

Cytoskeleton organisation > actin and tubulin folding > CCT chaperonin folding complex > subunit eta (CCT7) (1):
- AT3G11830 (TCP-1/cpn60 chaperonin family protein)

Cytoskeleton organisation > actin and tubulin folding > CCT chaperonin folding complex > subunit theta (CCT8) (1):
AT3G03960
